Organism: Glycine max. PlantSEED functional roles with their genes and reactions; genes were assigned by protein similarity to curated Arabidopsis enzymes.

4-hydroxyphenylpyruvate dioxygenase (EC 1.13.11.27)
  genes: Glyma.14G180200.1, Glyma.14G030400.1, Glyma.02G284600.1
  O2 + p-hydroxyphenylpyruvate => CO2 + Homogentisate
Homogentisate phytyltransferase (EC 2.5.1.n8)
  genes: Glyma.20G245100.1, Glyma.17G061900.1, Glyma.08G274800.1, Glyma.11G210500.1, Glyma.13G097800.1, Glyma.11G210300.1, Glyma.10G070100.1, Glyma.01G134600.1, Glyma.03G033100.1, Glyma.10G070200.1, Glyma.10G070300.1, Glyma.10G295300.1, Glyma.11G210400.1
  H+ + Homogentisate + Phytyl diphosphate => CO2 + PPi + 2-Methyl-6-phytylquinol
2-methyl-6-phytyl-1,4-benzoquinone methyltransferase, eukaryotic type
  genes: Glyma.02G143700.1, Glyma.10G178600.1, Glyma.10G030600.1, Glyma.02G002000.1, Glyma.20G211500.1
  S-Adenosyl-L-methionine + 2-Methyl-6-phytylquinol => S-Adenosyl-homocysteine + H+ + 2,3-Dimethyl-5-phytylquinol
2,3-dimethyl-6-phytyl-1,4-benzoquinone cyclase
  genes: Glyma.04G082500.1, Glyma.06G084100.1
  2,3-Dimethyl-5-phytylquinol => gamma-Tocopherol
gamma-tocopherol methyltransferase (EC 2.1.1.95)
  genes: Glyma.09G222800.1, Glyma.12G014200.1, Glyma.12G014300.1
  S-Adenosyl-L-methionine + gamma-Tocopherol <=> S-Adenosyl-homocysteine + H+ + Vitamin E
2-methyl-6-phytyl-1,4-benzoquinone cyclase
  genes: Glyma.04G082500.1, Glyma.06G084100.1
  2-Methyl-6-phytylquinol => delta-Tocopherol
delta-tocopherol methyltransferase (EC 2.1.1.95)
  genes: Glyma.09G222800.1, Glyma.12G014200.1, Glyma.12G014300.1
  S-Adenosyl-L-methionine + delta-Tocopherol => S-Adenosyl-homocysteine + H+ + beta-Tocopherol

PlantSEED subsystem: Tocopherols and tocotrienols (vitamin E).
Class: Cofactors
MetaCyc pathways covered: vitamin E biosynthesis (tocopherols)